Proline biosynthesis in uncultured Gellertiella

Genome GCF_963457605.1 (Alphaproteobacteria); 4 of 4 orthologous groups present.

- ProB, Glutamate 5-kinase (COG0263; EC 2.7.2.11): R2K59_RS10265 (WP_316650909.1, 391 aa)
- ProA, Gamma-glutamyl phosphate reductase (COG0014; EC 1.2.1.41): R2K59_RS10270 (WP_316657038.1, 413 aa)
- ProC, Pyrroline-5-carboxylate reductase (COG0345; EC 1.5.1.2): R2K59_RS04910 (WP_316655191.1, 272 aa), R2K59_RS12550 (WP_316651708.1, 264 aa)
- OCDMu, Ornithine cyclodeaminase (COG2423; EC 4.3.1.12): R2K59_RS00560 (WP_316650444.1, 354 aa), R2K59_RS10800 (WP_316651101.1, 313 aa)
